Regulon: AA31G00181 targets
Species: Aethionema arabicum
Database: PlantRegMap
Method: promoter motif matches that lie in conserved elements or pass the FunTFBS conservation filter

Targets with a functional binding site (FunTFBS) (31):
AA102G00231 AA10G00101 AA15G00178 AA18G00086 AA1G00003 AA1G00051 AA22G00052 AA26G00403 AA26G00467 AA27G00066 AA2G00108 AA31G00410 AA31G00426 AA32G00717 AA35G00063 AA39G00106 AA39G00679 AA39G00695 AA39G00696 AA4G00307 AA54G00203 AA55G00032 AA55G00062 AA5G00007 AA60G00110
AA61G00281 AA63G00018 AA63G00020 AA63G00033 AA6G00256 AA96G00065

Targets with a motif in a conserved element (119):
AA12G00053, AA60G00247, AA39G00414, AA29G00226, AA26G00282, AA320G00005, AA61G00063, AA15G00296, AA25G00147, AA19G00401, AA21G00188, AA98G00017, AA15G00131, AA31G00020, AA347G00008, AA31G00166, AA207G00003, AA19G00400, AA93G00074, AA18G00119, AA19G00397, AA31G00885, AA21G00028, AA47G00011, AA131G00012,
AA4G00061, AA108G00010, AA3G00216, AA44G00442, AA32G01094, AA32G00733, AA57G00395, AA44G00388, AA44G00389, AA21G00531, AA102G00066, AA19G00396, AA61G00588, AA3G00021, AA1G00182, AA18G00054, AA38G00066, AA19G00393, AA63G00032, AA19G00398, AA19G00395, AA54G00329, AA52G00057, AA31G00779, AA56G00048,
AA32G00462, AA7G00066, AA4G00320, AA23G00087, AA29G00269, AA49G00055, AA19G00465, AA19G00281, AA39G00026, AA47G00004, AA111G00006, AA53G00455, AA2G00224, AA19G00392, AA37G00179, AA18G00156, AA4G00306, AA30G00267, AA40G00542, AA53G01353, AA102G00033, AA97G00028, AA46G00117, AA26G00041, AA39G00448,
AA54G00374, AA19G00394, AA87G00020, AA439G00001, AA12G00188, AA57G00162, AA16G00067, AA4G00115, AA32G01173, AA168G00004, AA10G00473, AA10G00018, AA26G00331, AA25G00146, AA61G00625, AA33G00299, AA40G00082, AA19G00399, AA26G00040, AA8G00335, AA8G00007, AA10G00146, AA19G00390, AA35G00011, AA32G00638,
AA10G00171, AA9G00105, AA159G00003, AA21G00098, AA32G00095, AA12G00177, AA33G00010, AA26G00405, AA63G00055, AA13G00107, AA31G00541, AA57G00142, AA43G00038, AA19G00358, AA21G00029, AA8G00171, AA96G00087, AA39G00102, AA19G00391
